S-adenosylmethioninamine biosynthesis in Salimicrobium halophilum

Class: Amine and polyamine biosynthesis. Proteins placed by automatic annotation (unreviewed entries).

Sub-pathway: S-adenosylmethioninamine from S-adenosyl-L-methionine
Step 1 of 1: adenosylmethionine decarboxylase (EC 4.1.1.50). Genes: speH (SAMN04490247_2695, A0A1G8VGX9)
  S-adenosyl-L-methionine + H(+) = S-adenosyl 3-(methylsulfanyl)propylamine + CO2 [RHEA:15981]
